Styrene degradation - Acinetobacter baumannii MDR-TJ
KEGG pathway abr00643
Organism: Acinetobacter baumannii MDR-TJ (Prokaryotes > Bacteria > other Gammaproteobacteria > Acinetobacter)
Genes are placed on KEGG's reference pathway by orthology. The organism may not use every step.
Class: Metabolism > Xenobiotics biodegradation and metabolism

Reactions
4-Maleylacetoacetate <=> 4-Fumarylacetoacetate (R03181, EC 5.2.1.2). Catalysed by maleylacetoacetate isomerase: ABTJ_00069.
4-Fumarylacetoacetate => Fumarate + Acetoacetate. Acetoacetate + Fumarate <=> 4-Fumarylacetoacetate + H2O (R01364, EC 3.7.1.2). Catalysed by fumarylacetoacetase: ABTJ_00070.
Acrylamide => Acrylic acid. Acrylic acid + Ammonia <=> Acrylamide + H2O (R05551, EC 3.5.1.4). Catalysed by amidase: ABTJ_01732.
Phenylacetaldehyde => Phenylacetic acid. Phenylacetaldehyde + NAD+ + H2O <=> Phenylacetic acid + NADH + H+ (R02536, EC 1.2.1.39). Catalysed by phenylacetaldehyde dehydrogenase: ABTJ_01744.
2-Phenylacetamide => Phenylacetic acid. 2-Phenylacetamide + H2O <=> Phenylacetic acid + Ammonia (R02540, EC 3.5.1.4). Catalysed by amidase: ABTJ_01732.
